Organism: Azorhizobium caulinodans ORS 571. Proteins placed by automatic annotation (unreviewed entries).

Other members. Genes: nifN (AZC_1037, A8HQH7), nifE (AZC_1038, A8HQI2), nifB (AZC_3414, A8IIJ5)

Pathway: Fe-Mo cofactor biosynthesis (cofactor biosynthesis) in Azorhizobium caulinodans ORS 571.
